IMP biosynthesis via de novo pathway in Psychrobacillus glaciei

Class: Purine metabolism. Proteins placed by automatic annotation (unreviewed entries).

Sub-pathway: IMP from 5-formamido-1-(5-phospho-D-ribosyl)imidazole-4-carboxamide
Step 1 of 1: IMP cyclohydrolase (EC 3.5.4.10); phosphoribosylaminoimidazolecarboxamide formyltransferase (EC 2.1.2.3). Genes: purH (PB01_16545, A0A5J6SVS8)
  IMP + H2O = 5-formamido-1-(5-phospho-D-ribosyl)imidazole-4-carboxamide [RHEA:18445]
  (6R)-10-formyltetrahydrofolate + 5-amino-1-(5-phospho-beta-D-ribosyl)imidazole-4-carboxamide = 5-formamido-1-(5-phospho-D-ribosyl)imidazole-4-carboxamide + (6S)-5,6,7,8-tetrahydrofolate [RHEA:22192]

Sub-pathway: N(1)-(5-phospho-D-ribosyl)glycinamide from 5-phospho-alpha-D-ribose 1-diphosphate
Step 1 of 2: amidophosphoribosyltransferase (EC 2.4.2.14). Genes: purF (PB01_16560, A0A5J6SQQ4)
  5-phospho-beta-D-ribosylamine + L-glutamate + diphosphate = 5-phospho-alpha-D-ribose 1-diphosphate + L-glutamine + H2O [RHEA:14905]
Step 2 of 2: phosphoribosylamine--glycine ligase (EC 6.3.4.13). Genes: purD (PB01_16540, A0A5J6SQL3)
  5-phospho-beta-D-ribosylamine + glycine + ATP = N(1)-(5-phospho-beta-D-ribosyl)glycinamide + ADP + phosphate + H(+) [RHEA:17453]

Sub-pathway: N(2)-formyl-N(1)-(5-phospho-D-ribosyl)glycinamide from N(1)-(5-phospho-D-ribosyl)glycinamide (10-formyl THF route)
Step 1 of 1: phosphoribosylglycinamide formyltransferase 1 (EC 2.1.2.2). Genes: purN (PB01_16550, A0A5J6SRN5)
  N(1)-(5-phospho-beta-D-ribosyl)glycinamide + (6R)-10-formyltetrahydrofolate = N(2)-formyl-N(1)-(5-phospho-beta-D-ribosyl)glycinamide + (6S)-5,6,7,8-tetrahydrofolate + H(+) [RHEA:15053]

Sub-pathway: 5-amino-1-(5-phospho-D-ribosyl)imidazole from N(2)-formyl-N(1)-(5-phospho-D-ribosyl)glycinamide
Step 1 of 2: phosphoribosylformylglycinamidine synthase (EC 6.3.5.3). Genes: purL (PB01_16565, A0A5J6SRV6), purS (PB01_16575, A0A5J6STN6)
  N(2)-formyl-N(1)-(5-phospho-beta-D-ribosyl)glycinamide + L-glutamine + ATP + H2O = 2-formamido-N(1)-(5-O-phospho-beta-D-ribosyl)acetamidine + L-glutamate + ADP + phosphate + H(+) [RHEA:17129]
Step 1 of 2: phosphoribosylformylglycinamidine synthase (EC 6.3.5.3); glutaminase (EC 3.5.1.2). Genes: purQ (PB01_16570, A0A5J6SS16)
  N(2)-formyl-N(1)-(5-phospho-beta-D-ribosyl)glycinamide + L-glutamine + ATP + H2O = 2-formamido-N(1)-(5-O-phospho-beta-D-ribosyl)acetamidine + L-glutamate + ADP + phosphate + H(+) [RHEA:17129]
  L-glutamine + H2O = L-glutamate + NH4(+) [RHEA:15889]
Step 2 of 2: phosphoribosylformylglycinamidine cyclo-ligase (EC 6.3.3.1). Genes: purM (PB01_16555, A0A5J6SQT4)
  2-formamido-N(1)-(5-O-phospho-beta-D-ribosyl)acetamidine + ATP = 5-amino-1-(5-phospho-beta-D-ribosyl)imidazole + ADP + phosphate + H(+) [RHEA:23032]

Sub-pathway: 5-amino-1-(5-phospho-D-ribosyl)imidazole-4-carboxylate from 5-amino-1-(5-phospho-D-ribosyl)imidazole (N5-CAIR route)
Step 1 of 2: 5-(carboxyamino)imidazole ribonucleotide synthase (EC 6.3.4.18). Genes: purK (PB01_16590, A0A5J6SVH7)
  5-amino-1-(5-phospho-beta-D-ribosyl)imidazole + hydrogencarbonate + ATP = 5-carboxyamino-1-(5-phospho-D-ribosyl)imidazole + ADP + phosphate + 2 H(+) [RHEA:19317]
Step 2 of 2: 5-(carboxyamino)imidazole ribonucleotide mutase (EC 5.4.99.18). Genes: purE (PB01_16595, A0A5J6SQM6)
  5-carboxyamino-1-(5-phospho-D-ribosyl)imidazole + H(+) = 5-amino-1-(5-phospho-D-ribosyl)imidazole-4-carboxylate [RHEA:13193]

Sub-pathway: 5-amino-1-(5-phospho-D-ribosyl)imidazole-4-carboxamide from 5-amino-1-(5-phospho-D-ribosyl)imidazole-4-carboxylate
Step 1 of 2: phosphoribosylaminoimidazolesuccinocarboxamide synthase (EC 6.3.2.6). Genes: purC (PB01_16580, A0A5J6SQQ7)
  5-amino-1-(5-phospho-D-ribosyl)imidazole-4-carboxylate + L-aspartate + ATP = (2S)-2-[5-amino-1-(5-phospho-beta-D-ribosyl)imidazole-4-carboxamido]succinate + ADP + phosphate + 2 H(+) [RHEA:22628]
Step 2 of 2: adenylosuccinate lyase (EC 4.3.2.2). Genes: PB01_16585 (A0A5J6SQJ8)
  N(6)-(1,2-dicarboxyethyl)-AMP = fumarate + AMP [RHEA:16853]
  (2S)-2-[5-amino-1-(5-phospho-beta-D-ribosyl)imidazole-4-carboxamido]succinate = 5-amino-1-(5-phospho-beta-D-ribosyl)imidazole-4-carboxamide + fumarate [RHEA:23920]

Sub-pathway: formate from 10-formyl-5,6,7,8-tetrahydrofolate
Step 1 of 1: formyltetrahydrofolate deformylase (EC 3.5.1.10). Genes: purU (PB01_17540, A0A5J6SR84)
  (6R)-10-formyltetrahydrofolate + H2O = (6S)-5,6,7,8-tetrahydrofolate + formate + H(+) [RHEA:19833]
